Galactose metabolism in Ligilactobacillus apodemi DSM 16634 = JCM 16172

Class: Carbohydrate metabolism. Proteins placed by automatic annotation (unreviewed entries).

Member: galactokinase (EC 2.7.1.6). Genes: galK (FC32_GL001548, A0A0R1TZI6)
  alpha-D-galactose + ATP = alpha-D-galactose 1-phosphate + ADP + H(+) [RHEA:13553]
Member: UDP-glucose--hexose-1-phosphate uridylyltransferase (EC 2.7.7.12). Genes: galT (FC32_GL001547, A0A0R1TS97)
  alpha-D-galactose 1-phosphate + UDP-alpha-D-glucose = alpha-D-glucose 1-phosphate + UDP-alpha-D-galactose [RHEA:13989]
Member: UDP-glucose 4-epimerase (EC 5.1.3.2). Genes: FC32_GL000434 (A0A0R1U3G8)
  UDP-alpha-D-glucose = UDP-alpha-D-galactose [RHEA:22168]
